AGORA2 Acidovorax caeni R 24608: Pentose phosphate pathway
Organism: Acidovorax caeni R 24608
8 reactions and 8 genes.

1. Phosphoribosylpyrophosphate Synthetase (PRPPS), EC 2.7.6.1
   ATP + alpha-D-Ribose 5-phosphate ⇌ AMP + H+ + 5-Phospho-alpha-D-ribose 1-diphosphate  (cytosol)
   Genes: BN2503_RS00170 or BN2503_RS16625
   MetaNetX MNXR103215

2. Ribose-5-Phosphate Isomerase (RPI), EC 5.3.1.6
   alpha-D-Ribose 5-phosphate ⇌ D-ribulose 5-phosphate(2-)  (cytosol)
   Genes: BN2503_RS17145
   MetaNetX MNXR104084

3. Ribulose 5-Phosphate 3-Epimerase (RPE), EC 5.1.3.1
   D-ribulose 5-phosphate(2-) ⇌ D-xylulose 5-phosphate(2-)  (cytosol)
   Genes: BN2503_RS08235
   KEGG R01529; MetaNetX MNXR104083

4. Transketolase (TKT1), EC 2.2.1.1
   alpha-D-Ribose 5-phosphate + D-xylulose 5-phosphate(2-) ⇌ Glyceraldehyde 3-phosphate + Sedoheptulose 7-phosphate  (cytosol)
   Genes: BN2503_RS03215
   MetaNetX MNXR104868

5. Transaldolase (TALA), EC 2.2.1.2
   Glyceraldehyde 3-phosphate + Sedoheptulose 7-phosphate ⇌ D-Erythrose 4-phosphate + D-Fructose 6-phosphate  (cytosol)
   Genes: BN2503_RS12660
   KEGG R01827; MetaNetX MNXR104715

6. Sedoheptulose 1,7-bisphosphate D-glyceraldehyde-3-phosphate-lyase (FBA3), EC 4.1.2.13
   Sedoheptulose 1,7-bisphosphate ⇌ Dihydroxyacetone phosphate + D-Erythrose 4-phosphate  (cytosol)
   Genes: BN2503_RS03240
   MetaNetX MNXR2186

7. Transketolase (TKT2), EC 2.2.1.1
   D-Erythrose 4-phosphate + D-xylulose 5-phosphate(2-) ⇌ D-Fructose 6-phosphate + Glyceraldehyde 3-phosphate  (cytosol)
   Genes: BN2503_RS03215
   KEGG R01830; MetaNetX MNXR104869

8. ATPSedoheptulose 7-phosphate 1-phosphotransferase (PFK_3), EC 2.7.1.11
   ATP + Sedoheptulose 7-phosphate → ADP + H+ + Sedoheptulose 1,7-bisphosphate  (cytosol)
   Genes: BN2503_RS11780
   MetaNetX MNXR4174